Upstream protein: Cpz
Organism: Mus musculus (translated from human by orthology)
Modification: phosphorylation
Evidence: text mining, prediction, high-throughput screens or automatic expansion of pathway diagrams; not curated as such by hand; the effect may be indirect
Protein name: Carboxypeptidase Z

Proteins and sites reported downstream:
Eif2s1: Ser52 [REACH; PMID 14967143]